# RNA biosynthesis > transcriptional regulation > transcriptional repression > LEUNIG-SEUSS repressor complex > adapter component SEU/SLK

Organism: Lotus japonicus
Source: MapMan bin assignment (MapMan store resource 543)

Genes assigned to this bin (4):
- lotjagi1g1v0272200
- lotjagi1g1v0167600
- lotjagi5g1v0304000
- lotjagi2g1v0149000

Identifier: 15.5.51.6.2
Parent bin: RNA biosynthesis > transcriptional regulation > transcriptional repression > LEUNIG-SEUSS repressor complex
